EMBL GEMs Weissella oryzae SG25: genome-scale metabolic model of Weissella oryzae SG25
Built automatically with CarveMe from the RefSeq genome (Machado et al. 2018, PMID 30192979).

The model has 994 reactions, 779 metabolites and 334 genes. Metabolites by compartment: cytosol 555, extracellular space 131, periplasm 93.
The model file names no subsystems; reactions are grouped by the subsystem or pathway that their identifiers have in BiGG, VMH, KEGG or MetaCyc, so a group may be only a fragment of its pathway.

Subsystems (reactions, genes):
- Exchange and demand reactions: 131, 0
- Cell Envelope Biosynthesis: 84, 26
- Transport: 69, 49
- Glycerophospholipid metabolism: 68, 7
- Transport, Inner Membrane: 64, 18
- Nucleotide Salvage Pathway: 64, 33
- Alternate Carbon Metabolism: 59, 37
- Cofactor and Prosthetic Group Biosynthesis: 47, 39
- Transport, extracellular: 42, 17
- Membrane Lipid Metabolism: 39, 8
- Transport, Outer Membrane Porin: 28, 0
- Purine and Pyrimidine Biosynthesis: 21, 21
- Inorganic Ion Transport and Metabolism: 16, 4
- Glycolysis / Gluconeogenesis: 16, 20
- Methionine Metabolism: 12, 5
- Reactions with no subsystem: 11, 6
- Arginine and proline metabolism: 10, 7
- Pyruvate metabolism: 10, 7
- Murein Recycling: 10, 1
- Nucleotides and nucleic acids: 9, 6
- Glycine and Serine Metabolism: 9, 4
- Membrane Metabolism: 9, 0
- Folate Metabolism: 8, 5
- Pentose phosphate pathway: 7, 7
- Carbohydrates and related molecules: 6, 5
- Oxidative Phosphorylation: 6, 8
- Tyrosine, Tryptophan, and Phenylalanine Metabolism: 6, 2
- Sterol Biosynthesis: 6, 3
- Citric Acid Cycle: 5, 3
- Butanoate metabolism: 5, 2
- Vitamins and Cofactor Biosynthesis: 5, 2
- PHAs Metabolism: 4, 0
- Alanine and Aspartate Metabolism: 4, 5
- Methylglyoxal Metabolism: 4, 4
- Threonine and Lysine Metabolism: 4, 5
- Anaplerotic Reactions: 4, 3
- Amino acids and related molecules: 4, 2
- NAD Metabolism: 4, 2
- Nucleotide Metabolism: 3, 3
- Cysteine Metabolism: 3, 2
- Purine metabolism: 3, 2
- Secondary transporters: 3, 1
- Pyrimidine metabolism: 3, 2
- Folate biosynthesis: 3, 2
- Murein Biosynthesis: 3, 3
- Fatty Acid Degradation: 2, 1
- TCA cycle: 2, 1
- Glycerolipid metabolism: 2, 3
- Sulfur metabolism: 2, 0
- Aromatic Compound degradation: 2, 0
- Glycine, serine and threonine metabolism: 2, 0
- Membrane bioenergetics: 2, 1
- Polyprenyl Metabolism: 2, 1
- Fatty Acid Metabolism: 2, 0
- Fructose and mannose metabolism: 2, 1
- Transport, Outer Membrane: 2, 0
- Energy Metabolism: 2, 0
- Galactose metabolism: 2, 2
- Amino Acid Metabolism: 2, 0
- ATP-driven transport: 2, 1
- Biomass and maintenance functions: 2, 3
- Glycine, serine, alanine, and threonine metabolism: 2, 1
- Benzoate degradation: 1, 1
- Aminosugars metabolism: 1, 0
- Pyruvate Met: 1, 1
- Nucleotides: 1, 1
- Purine metabolism (De novo): 1, 2
- beta-Alanine metabolism: 1, 0
- ARG transport: 1, 1
- Alternate Carbon and Nitrogen source, Amines and Polyamines Metabolism: 1, 0
- Nitrogen metabolism: 1, 1
- Other Amino Acid Metabolism: 1, 1
- Phenylacetyl-CoA pathway: 1, 0
- Fatty acid synthesis: 1, 0
- One carbon pool by folate: 1, 0
- Glutamate metabolism: 1, 1
- ICIT transport: 1, 0
- Central Metabolism: 1, 1
- Inositol phosphate metabolism: 1, 0
- Inositol Metabolism: 1, 0
- Starch and sucrose metabolism: 1, 1
- Nicotinate and nicotinamide metabolism: 1, 1
- Phenylalanine metabolism: 1, 0
- Respiration: 1, 1
- Histidine metabolism: 1, 1
- Pentose and glucuronate interconversions: 1, 0
- Glyoxylate and dicarboxylate metabolism: 1, 0
- Oxidoreduction of electron transfer metabolites: 1, 0
- Thiamine metabolism: 1, 1
- Tryptophan metabolism: 1, 2
- UREA CYCLE: 1, 0

Biomass reaction Biomass reaction: 0.000215957 10-Formyltetrahydrofolate + 0.497466 L-Alanine + 0.000215957 S-Adenosyl-L-methionine + 0.286451 L-Arginine + 0.233442 L-Asparagine + 0.233442 L-Aspartate + 52.4155 ATP + 0.00504062 Calcium + 0.00504062 Chloride + 0.000557809 Coenzyme A + 9.68419e-05 Co2+ + 0.129292 CTP + 0.000686609 Cu2+ + 0.0886878 L-Cysteine + 0.0253397 DATP + 0.0261638 DCTP + 0.0261638 DGTP + 0.0253397 DTTP + 0.000215957 Flavin adenine dinucleotide oxidized + 0.00650293 Fe2+ + 0.00756142 Fe3+ + 0.254849 L-Glutamine + 0.254849 L-Glutamate + 0.59329 Glycine + 0.208303 GTP + 47.0666 H2O + 0.0917461 L-Histidine + 0.281354 L-Isoleucine + 0.189029 Potassium + 0.436303 L-Leucine + 0.332324 L-Lysine + 0.148832 L-Methionine + 0.00840103 Magnesium + 0.000215957 5,10-Methylenetetrahydrofolate + 0.000669178 Mn2+ + 9.68419e-05 Menaquinol 8 + 0.00177318 Nicotinamide adenine dinucleotide + 0.000432883 Nicotinamide adenine dinucleotide phosphate + 0.179414 L-Phenylalanine + 0.214074 L-Proline + 0.000215957 Pyridoxal 5'-phosphate + 0.000215957 Riboflavin + 0.208977 L-Serine + 0.004201 Sulfate + 0.000215957 5,6,7,8-Tetrahydrofolate + 0.000215957 Thiamine diphosphate + 0.245675 L-Threonine + 0.0550478 L-Tryptophan + 0.133541 L-Tyrosine + 0.0968419 Undecaprenyl-diphospho-N-acetylmuramoyl-(N-acetylglucosamine)-L-ala-D-glu-meso-2,6-diaminopimeloyl-D-ala-D-ala + 0.139553 UTP + 0.409798 L-Valine + 0.000330231 Zinc => 52.2462 ADP + 52.2462 H+ + 52.242 Phosphate + 0.749462 Diphosphate